N(7)-methylguanine-tRNA biosynthesis in Amycolatopsis camponoti

Class: tRNA modification. Proteins placed by automatic annotation (unreviewed entries).

Member: tRNA (guanine(46)-N(7))-methyltransferase (EC 2.1.1.33). Genes: trmB (AA23TX_08292, A0A6I8M186)
  guanosine(46) in tRNA + S-adenosyl-L-methionine = N(7)-methylguanosine(46) in tRNA + S-adenosyl-L-homocysteine [RHEA:42708]
